Fatty acid beta-oxidation in Arcobacter nitrofigilis DSM 7299

Class: Lipid metabolism. Proteins placed by automatic annotation (unreviewed entries).

Member: long-chain-acyl-CoA dehydrogenase (EC 1.3.8.8); medium-chain acyl-CoA dehydrogenase (EC 1.3.8.7). Genes: Arnit_1346 (D5V569)
  a long-chain 2,3-saturated fatty acyl-CoA + oxidized [electron-transfer flavoprotein] + H(+) = a long-chain (2E)-enoyl-CoA + reduced [electron-transfer flavoprotein] [RHEA:17721]
  a medium-chain 2,3-saturated fatty acyl-CoA + oxidized [electron-transfer flavoprotein] + H(+) = a medium-chain (2E)-enoyl-CoA + reduced [electron-transfer flavoprotein] [RHEA:14477]
Member: 3-hydroxyacyl-CoA dehydrogenase (EC 1.1.1.35). Genes: Arnit_1347 (D5V570)
  a (3S)-3-hydroxyacyl-CoA + NAD(+) = a 3-oxoacyl-CoA + NADH + H(+) [RHEA:22432]
